Carbohydrate-active enzymes of one genome, by CAZy family (locus or protein name [GenBank protein]).
Glycoside Hydrolases (GH) in 34 proteins; GlycosylTransferases (GT) in 35 proteins; Polysaccharide Lyases (PL) in 2 proteins; Carbohydrate Esterases (CE) in 10 proteins; Carbohydrate-Binding Modules (CBM) in 15 proteins

GH1 (7): LG401_08725 [UCZ72568.1]; LG401_18000 [UCZ70885.1]; LG401_17560 [UCZ70801.1]; LG401_01375 [UCZ71221.1]; LG401_17670 [UCZ70821.1]; LG401_10620 [UCZ72725.1]; LG401_18095 (BglA) [UCZ72800.1]
GH4 (4): LG401_08770 [UCZ72576.1]; LG401_17380 (LicH) [UCZ70769.1]; LG401_03450 [UCZ72657.1]; LG401_03480 [UCZ71602.1]
GH5 (1): LG401_07910 [UCZ72423.1]
GH9+CBM3 (1): LG401_07895 [UCZ72420.1]
GH10 (1): LG401_07905 [UCZ72422.1]
GH11 (1): LG401_09175 [UCZ69245.1]
GH13 (1): LG401_03755 (TreC) [UCZ71653.1]
GH16 (1): LG401_02640 [UCZ71453.1]
GH23 (2): LG401_09265 [UCZ69263.1]; LG401_05600 [UCZ71985.1]
GH28 (1): LG401_15000 [UCZ70326.1]
GH30 (1): LG401_08755 [UCZ72574.1]
GH32 (1): LG401_17155 [UCZ70728.1]
GH38 (1): LG401_01395 (MngB) [UCZ71225.1]
GH42 (1): LG401_17890 [UCZ70863.1]
GH43+CBM6 (1): LG401_08760 [UCZ72708.1]
GH43+CBM91 (1): LG401_09195 [UCZ69249.1]
GH48 (1): LG401_07900 [UCZ72421.1]
GH51 (1): LG401_12625 [UCZ69901.1]
GH53 (1): LG401_17885 [UCZ70862.1]
GH73 (1): LG401_16120 [UCZ70532.1]
GH105 (1): LG401_13380 [UCZ70047.1]
GH126 (1): LG401_02285 [UCZ71394.1]
GH171 (1): LG401_01005 [UCZ71161.1]
GT1 (1): LG401_15535 [UCZ70423.1]
GT2 (12): LG401_03565 [UCZ71618.1]; LG401_16005 [UCZ70511.1]; LG401_02300 [UCZ71397.1]; LG401_03535 [UCZ71612.1]; LG401_17125 [UCZ70722.1]; LG401_16205 [UCZ70548.1]; LG401_13540 [UCZ70077.1]; LG401_15450 [UCZ70410.1]; LG401_17080 [UCZ70714.1]; LG401_04100 [UCZ71717.1]; LG401_09510 [UCZ69310.1]; LG401_15435 [UCZ70407.1]
GT4 (6): LG401_15445 [UCZ70409.1]; LG401_09920 (BshA) [UCZ69387.1]; LG401_16100 [UCZ70528.1]; LG401_15455 [UCZ70411.1]; LG401_16030 [UCZ70515.1]; LG401_16000 [UCZ72777.1]
GT26 (1): LG401_16110 [UCZ70530.1]
GT28 (2): LG401_07180 (MurG) [UCZ72281.1]; LG401_09675 [UCZ69342.1]
GT51 (4): LG401_09855 [UCZ69374.1]; LG401_14280 [UCZ70195.1]; LG401_04955 [UCZ71861.1]; LG401_16825 [UCZ70667.1]
GT119 (5): LG401_17190 [UCZ70735.1]; LG401_07175 (SpovE) [UCZ72280.1]; LG401_13845 (FtsW) [UCZ70113.1]; LG401_06985 (FtsW) [UCZ72247.1]; LG401_13840 (RodA) [UCZ70112.1]
GT122 (1): LG401_15440 [UCZ70408.1]
GTnc (3): LG401_03530 [UCZ71611.1]; LG401_17050 [UCZ70708.1]; LG401_03540 [UCZ71613.1]
PL1 (1): LG401_17440 [UCZ72793.1]
PL9 (1): LG401_17365 [UCZ70766.1]
CE4 (5): LG401_03875 (PdaA) [UCZ71675.1]; LG401_11545 [UCZ69698.1]; LG401_00965 (PdaB) [UCZ71158.1]; LG401_11610 [UCZ69711.1]; LG401_15500 [UCZ70418.1]
CE7 (1): LG401_01810 [UCZ71304.1]
CE8 (1): LG401_09080 [UCZ72629.1]
CE9 (1): LG401_15710 (NagA) [UCZ70455.1]
CE12 (1): LG401_03995 [UCZ71698.1]
CE14 (1): LG401_09925 (Bshb1) [UCZ69388.1]
CBM50 (7): LG401_10235 [UCZ69450.1]; LG401_12220 (SafA) [UCZ69825.1]; LG401_05940 [UCZ72048.1]; LG401_13975 [UCZ70137.1]; LG401_12360 [UCZ69852.1]; LG401_06595 [UCZ72175.1]; LG401_10200 [UCZ69443.1]
CBM50+CBM50 (2): LG401_04665 [UCZ71806.1]; LG401_09295 [UCZ69268.1]
CBM50+CBM50+CBM50+CBM50 (1): LG401_09380 [UCZ69284.1]
CBM50+CBM50+GH18 (1): LG401_00120 [UCZ71018.1]
CBM63 (1): LG401_10520 [UCZ72724.1]

The entry described above is Bacillus pumilus AR03.